phenylpropanoid biosynthesis in Desmarestia herbacea
Subsystem of 16bestgem Desmarestia herbacea MALE, a genome-scale metabolic model of Desmarestia herbacea. It holds 4 reactions and 3 genes.

- 4-coumarate + CoA + ATP → (E)-4-coumaroyl-CoA + AMP + diphosphate in the cytosol. 4-Coumarate:CoA ligase (AMP-forming), encoded by D_herbacea_M_contig1_151_1.
- 4-coumaraldehyde + NADPH + H+ → NADP+ + 4-coumaryl alcohol in the cytosol. 4-Coumaryl alcohol:NADP+ oxidoreductase, encoded by (D_herbacea_M_contig20_5119_1) or (D_herbacea_M_contig401_10324_1).
- sinapaldehyde + NADPH + H+ → sinapyl alcohol + NADP+ in the cytosol. Sinapyl alcohol:NADP+ oxidoreductase, encoded by (D_herbacea_M_contig20_5119_1) or (D_herbacea_M_contig401_10324_1).
- coniferyl alcohol + NADP+ ⇌ coniferaldehyde + NADPH + H+ in the cytosol. coniferyl alcohol:NADP+ oxidoreductase, encoded by (D_herbacea_M_contig20_5119_1) or (D_herbacea_M_contig401_10324_1).

Genes: D_herbacea_M_contig1_151_1, D_herbacea_M_contig20_5119_1, D_herbacea_M_contig401_10324_1